Pathway: Quorum sensing - Sphingomonas panacis
KEGG pathway span02024
Organism: Sphingomonas panacis (Prokaryotes > Bacteria > Alphaproteobacteria > Sphingomonas)
Genes are placed on KEGG's reference pathway by orthology. The organism may not use every step.
Class: Cellular Processes > Cellular community - prokaryotes

## Genes
- AWL63_08370: phospholipase C, phosphocholine-specific [K01114; EC 3.1.4.3]
- AWL63_10390: phospholipase C, phosphocholine-specific [K01114; EC 3.1.4.3]
- AWL63_06370: GTP cyclohydrolase [K01497; EC 3.5.4.25]
- AWL63_18845: hypothetical protein [K01497; EC 3.5.4.25]
- AWL63_21920: phospho-2-dehydro-3-deoxyheptonate aldolase [K01626; EC 2.5.1.54]
- AWL63_21125: anthranilate synthase [K01657; EC 4.1.3.27]
- AWL63_21145: para-aminobenzoate synthase [K01658; EC 4.1.3.27]
- AWL63_02350: AMP-dependent synthetase [K01897; EC 6.2.1.3]
- AWL63_04125: long-chain fatty acid--CoA ligase [K01897; EC 6.2.1.3]
- AWL63_16380: dicarboxylate--CoA ligase PimA [K01897; EC 6.2.1.3]
- AWL63_08020: ABC transporter substrate-binding protein [K02035]
- AWL63_21440: preprotein translocase subunit SecA [K03070; EC 7.4.2.8]
- AWL63_12630: preprotein translocase subunit SecB [K03071]
- AWL63_11735: preprotein translocase subunit SecE [K03073]
- AWL63_13795: preprotein translocase subunit SecG [K03075]
- AWL63_22320: preprotein translocase subunit SecY [K03076]
- AWL63_17520: RNA-binding protein [K03106; EC 3.6.5.4]
- AWL63_17535: signal recognition particle-docking protein FtsY [K03110]
- AWL63_06980: preprotein translocase subunit YajC [K03210]
- AWL63_11630: membrane protein insertase YidC [K03217]
- AWL63_15180: RNA-binding protein hfq [K03666]
- AWL63_20325: hypothetical protein [K06998; EC 5.3.3.17]
- AWL63_10225: conjugal transfer protein TrbL [K07344]
- AWL63_08805: Fur family transcriptional regulator [K09823]
- AWL63_05635: riboflavin biosynthesis protein RibD [K11752; EC 3.5.4.26, 1.1.1.193]
- AWL63_20630: MBL fold metallo-hydrolase [K13075; EC 3.1.1.81]
- AWL63_00145: RND transporter [K18139]
- AWL63_03170: transporter [K18139]
- AWL63_03830: RND transporter [K18139]
- AWL63_12535: transporter [K18139]
- AWL63_15020: RND transporter [K18139]
- AWL63_15435: RND transporter [K18139]
- AWL63_10230: conjugal transfer protein TrbJ [K20266]
- AWL63_10370: conjugal transfer protein TrbB [K20527; EC 7.4.2.8]
- AWL63_10365: conjugal transfer protein TrbC [K20528]
- AWL63_10360: conjugal transfer protein [K20529]
- AWL63_10355: conjugal transfer protein TrbE [K20530; EC 7.4.2.8]
- AWL63_10220: conjugal transfer protein TrbF [K20531]
- AWL63_04030: conjugal transfer protein TrbG [K20532]
- AWL63_10215: conjugal transfer protein TrbG [K20532]
- AWL63_04035: conjugal transfer protein TrbI [K20533]
- AWL63_10210: conjugal transfer protein TrbI [K20533]
